Mannan Metabolism in Thermotoga profunda AZM34c06
Subsystem of EMBL GEMs Thermotoga profunda AZM34c06, a genome-scale metabolic model of Thermotoga profunda AZM34c06. It holds 6 reactions and 2 genes.
The model file names no subsystems; reactions are grouped by the subsystem or pathway that their identifiers have in BiGG, VMH, KEGG or MetaCyc, so a group may be only a fragment of its pathway.

1. Hydrolysis of galactomannan (extracellular)
   149 H2O + Galactomannan (n=600 repeat units mannose, alpha-1,4 man) => 150 Galactomannan(n=4 repeat units mannose, alpha-1,4 man)  (extracellular space)
   Genes: WP_082026053.1

2. Hydrolysis of galactomannan (extracellular)
   99 H2O + Galactomannan (n=600 repeat units mannose, alpha-1,4 man) => 100 Galactomannan(n=6 repeat units mannose, alpha-1,4 man)  (extracellular space)
   Genes: WP_082026053.1

3. Hydrolysis of galactomannan (extracellular)
   124 H2O + Galactomannan (n=600 repeat units mannose, alpha-1,4 man) => 75 Galactomannan(n=4 repeat units mannose, alpha-1,4 man) + 50 Galactomannan(n=6 repeat units mannose, alpha-1,4 man)  (extracellular space)
   Genes: WP_082026053.1

4. Mannase
   H2O + Mannotetraose => D-Mannose + Mannotriose (beta-1,4)  (cytosol)
   Genes: WP_041082805.1

5. Mannase
   H2O + Mannotriose (beta-1,4) => D-Mannose + Mannobiose (beta-1,4)  (cytosol)
   Genes: WP_041082805.1

6. Mannase
   H2O + Mannobiose (beta-1,4) => 2 D-Mannose  (cytosol)
   Genes: WP_041082805.1